L-threonine biosynthesis in Streptococcus equi subsp. zooepidemicus H70

Class: Amino-acid biosynthesis. Proteins placed by automatic annotation (unreviewed entries).

Sub-pathway: L-threonine from L-aspartate
Step 1 of 5: aspartate kinase (EC 2.7.2.4). Genes: SZO_02440 (C0MFQ0)
  L-aspartate + ATP = 4-phospho-L-aspartate + ADP [RHEA:23776]
Step 2 of 5: aspartate-semialdehyde dehydrogenase (EC 1.2.1.11). Genes: asd (SZO_10130, C0MFU2)
  L-aspartate 4-semialdehyde + phosphate + NADP(+) = 4-phospho-L-aspartate + NADPH + H(+) [RHEA:24284]
Step 3 of 5: homoserine dehydrogenase (EC 1.1.1.3). Genes: SZO_08990 (C0MEX2)
  L-homoserine + NADP(+) = L-aspartate 4-semialdehyde + NADPH + H(+) [RHEA:15761]
